External stimuli response > temperature > sensing and signalling > transcriptional coactivator (HEMERA)
Brassica oleracea, MapMan bin assignment (PLAZA 5.0)

Identifier: 26.4.1.3
Parent bin: External stimuli response > temperature > sensing and signalling

Genes assigned to this bin (1):
- BolC4t23002H
